Fructose and mannose metabolism - Fragaria vesca (woodland strawberry)
KEGG pathway fve00051
Organism: Fragaria vesca (woodland strawberry) (Eukaryotes > Plants > Eudicots > Rose family)
Genes are placed on KEGG's reference pathway by orthology. The organism may not use every step.
Class: Metabolism > Carbohydrate metabolism

GDP-Man biosynthesis, Man => GDP-Man (module M01015, complete in this genome):
Step 1: D-Mannose => D-Mannose 6-phosphate. ATP + D-Mannose <=> ADP + D-Mannose 6-phosphate (R01326, EC 2.7.1.1). Catalysed by hexokinase: 101308249, 101297661, 101304625, 101302670.
Step 2: D-Mannose 6-phosphate <=> D-Mannose 1-phosphate (R01818, EC 5.4.2.8). Catalysed by phosphomannomutase: 101310738.
Step 3: D-Mannose 1-phosphate => GDP-mannose. GTP + D-Mannose 1-phosphate <=> Diphosphate + GDP-mannose (R00885, EC 2.7.7.13). Catalysed by mannose-1-phosphate guanylyltransferase: 101307053, 101301200, 101314646.

GDP-L-Fuc biosynthesis, GDP-Man => GDP-L-Fuc (module M01016, complete in this genome):
Step 1: GDP-mannose => GDP-4-dehydro-6-deoxy-D-mannose. GDP-mannose <=> GDP-4-dehydro-6-deoxy-D-mannose + H2O (R00888, EC 4.2.1.47). Catalysed by GDPmannose 4,6-dehydratase: 101303359.
Step 2: GDP-4-dehydro-6-deoxy-D-mannose => GDP-L-fucose. GDP-L-fucose + NADP+ <=> GDP-4-dehydro-6-deoxy-D-mannose + NADPH + H+ (R05692, EC 1.1.1.271). Catalysed by GDP-L-fucose synthase: 101303112.

Further reactions:
* D-Fructose 6-phosphate <=> D-Mannose 6-phosphate. D-Mannose 6-phosphate <=> D-Fructose 6-phosphate (R00772, EC 5.3.1.8). Catalysed by mannose-6-phosphate isomerase: 105351470, 101296775.
* D-Fructose => D-Fructose 6-phosphate. ATP + D-Fructose <=> ADP + D-Fructose 6-phosphate (R00760, EC 2.7.1.1, 2.7.1.4). Catalysed by hexokinase: 101308249, 101297661, 101304625, 101302670; fructokinase: 101291585, 101309789, 101305498, 101304321, 101306470.
* D-Fructose 6-phosphate => D-Fructose 1,6-bisphosphate. ATP + D-Fructose 6-phosphate <=> ADP + D-Fructose 1,6-bisphosphate (R00756, EC 2.7.1.11). Catalysed by 6-phosphofructokinase 1: 101296609, 101293744, 101306411, 101303154, 101301920, 101299783.
* D-Fructose 1,6-bisphosphate => D-Fructose 6-phosphate. D-Fructose 1,6-bisphosphate + H2O <=> D-Fructose 6-phosphate + Orthophosphate (R00762, EC 3.1.3.11). Catalysed by fructose-1,6-bisphosphatase I: 101308628, 101297396, 101298526.
* D-Fructose 6-phosphate <=> D-Fructose 1,6-bisphosphate. Diphosphate + D-Fructose 6-phosphate <=> Orthophosphate + D-Fructose 1,6-bisphosphate (R00764, EC 2.7.1.90). Catalysed by diphosphate-dependent phosphofructokinase: 101305245, 101311377, 101294972.
* D-Fructose 1,6-bisphosphate <=> D-Glyceraldehyde 3-phosphate. D-Fructose 1,6-bisphosphate <=> Glycerone phosphate + D-Glyceraldehyde 3-phosphate (R01068, EC 4.1.2.13). Catalysed by fructose-bisphosphate aldolase, class I: 101299626, 101300606, 101302070, 101304303, 101304014.
* D-Glyceraldehyde 3-phosphate <=> Glycerone phosphate (R01015, EC 5.3.1.1). Catalysed by triosephosphate isomerase (TIM): 101302885, 101311222, 101292422.
* beta-D-Fructose 2,6-bisphosphate => D-Fructose 6-phosphate. beta-D-Fructose 2,6-bisphosphate + H2O <=> D-Fructose 6-phosphate + Orthophosphate (R00763, EC 3.1.3.46). Catalysed by 6-phosphofructo-2-kinase / fructose-2,6-biphosphatase 3: 101310874.
* D-Fructose 1-phosphate <=> Glycerone phosphate + D-Glyceraldehyde (R02568, EC 4.1.2.13). Catalysed by fructose-bisphosphate aldolase, class I: 101299626, 101300606, 101302070, 101304303, 101304014.
* beta-D-Fructose 2,6-bisphosphate => beta-D-Fructose 6-phosphate. beta-D-Fructose 2,6-bisphosphate + H2O <=> beta-D-Fructose 6-phosphate + Orthophosphate (R02731, EC 3.1.3.46). Catalysed by 6-phosphofructo-2-kinase / fructose-2,6-biphosphatase 3: 101310874.
* 1,4-beta-D-Mannan => D-Mannose. 1,4-beta-D-Mannan + (n-1) H2O <=> n D-Mannose (R01332, EC 3.2.1.78). Catalysed by mannan endo-1,4-beta-mannosidase: 101294968, 101293164, 101312651, 101314292, 101301795.
* ADP-mannose => D-Mannose 1-phosphate. ADP-mannose + H2O <=> AMP + D-Mannose 1-phosphate (R02677, EC 3.6.1.21). Catalysed by ADP-sugar diphosphatase: 101291056.
* D-Sorbitol <=> D-Fructose. D-Sorbitol + NAD+ <=> D-Fructose + NADH + H+ (R00875, EC 1.1.1.14). Catalysed by L-iditol 2-dehydrogenase: 101305015, 101305313.
* alpha-D-Glucose <=> D-Fructose (R00878, EC 5.3.1.5). Catalysed by xylose isomerase: 101300901.

Modules complete in this genome:
* Ascorbate biosynthesis, plants, fructose-6P => ascorbate (M00114)
* GDP-L-Fuc biosynthesis, GDP-Man => GDP-L-Fuc (M01016)
* GDP-Man biosynthesis, Man => GDP-Man (M01015)
* GDP-Man biosynthesis, Fru-6P => GDP-Man (M01000)
